Biotin biosynthesis in Leptospira terpstrae serovar Hualin str. LT 11-33 = ATCC 700639

Class: Cofactor biosynthesis. Proteins placed by automatic annotation (unreviewed entries).

Sub-pathway: 7,8-diaminononanoate from 8-amino-7-oxononanoate (SAM route)
Step 1 of 1: adenosylmethionine--8-amino-7-oxononanoate transaminase (EC 2.6.1.62). Genes: bioA (LEP1GSC203_2477, N1VY64)
  (8S)-8-amino-7-oxononanoate + S-adenosyl-L-methionine = S-adenosyl-4-methylsulfanyl-2-oxobutanoate + (7R,8S)-7,8-diammoniononanoate [RHEA:16861]

Sub-pathway: biotin from 7,8-diaminononanoate
Step 1 of 2: dethiobiotin synthase (EC 6.3.3.3). Genes: bioD (LEP1GSC203_2478, N1VTS5)
  (7R,8S)-7,8-diammoniononanoate + CO2 + ATP = (4R,5S)-dethiobiotin + ADP + phosphate + 3 H(+) [RHEA:15805]
  (7R,8S)-8-amino-7-(carboxyamino)nonanoate + ATP = (4R,5S)-dethiobiotin + ADP + phosphate + H(+) [RHEA:63684]
Step 2 of 2: biotin synthase (EC 2.8.1.6). Genes: bioB (LEP1GSC203_2476, N1VYH3)
  (4R,5S)-dethiobiotin + (sulfur carrier)-SH + 2 reduced [2Fe-2S]-[ferredoxin] + 2 S-adenosyl-L-methionine = (sulfur carrier)-H + biotin + 2 5'-deoxyadenosine + 2 L-methionine + 2 oxidized [2Fe-2S]-[ferredoxin] [RHEA:22060]
